# Aqcoe6G099100 targets (part 3 of 3)

Organism: Aquilegia coerulea
Source: PlantRegMap
Method: promoter scan with the factor's binding motif, no further support

Genes with the motif in their promoter, continued:
Aqcoe3G032800, Aqcoe3G043700, Aqcoe3G159800, Aqcoe1G470100, Aqcoe3G114200, Aqcoe7G234700, Aqcoe5G375600, Aqcoe5G425100, Aqcoe6G312700, Aqcoe1G457900, Aqcoe7G401500, Aqcoe6G236600, Aqcoe7G230200, Aqcoe4G152700, Aqcoe1G118300, Aqcoe5G127700, Aqcoe1G223900, Aqcoe7G383800, Aqcoe3G279300, Aqcoe5G117500, Aqcoe7G416700, Aqcoe1G056000, Aqcoe6G233800, Aqcoe4G026200, Aqcoe6G151900,
Aqcoe4G191100, Aqcoe7G003100, Aqcoe4G250900, Aqcoe6G277200, Aqcoe6G009300, Aqcoe5G270000, Aqcoe5G380100, Aqcoe6G319100, Aqcoe3G385400, Aqcoe5G015800, Aqcoe5G258600, Aqcoe2G112400, Aqcoe3G070700, Aqcoe7G247100, Aqcoe3G371100, Aqcoe7G371200, Aqcoe2G405000, Aqcoe3G418100, Aqcoe6G023500, Aqcoe2G214000, Aqcoe4G288600, Aqcoe3G006300, Aqcoe3G000400, Aqcoe3G308700, Aqcoe6G151200,
Aqcoe5G205500, Aqcoe6G039500, Aqcoe4G100400, Aqcoe5G099500, Aqcoe7G373300, Aqcoe7G261500, Aqcoe1G227800, Aqcoe3G338900, Aqcoe6G149600, Aqcoe2G224000, Aqcoe2G088900, Aqcoe3G340100, Aqcoe4G281500, Aqcoe3G046600, Aqcoe3G369100, Aqcoe4G052900, Aqcoe7G297100, Aqcoe3G017100, Aqcoe1G495000, Aqcoe3G174200, Aqcoe2G001700, Aqcoe3G065600, Aqcoe6G224000, Aqcoe6G107500, Aqcoe7G163500,
Aqcoe7G425800, Aqcoe2G271100, Aqcoe4G278400, Aqcoe1G038100, Aqcoe4G017800, Aqcoe2G391100, Aqcoe2G343600, Aqcoe6G232300, Aqcoe1G330000, Aqcoe4G244300, Aqcoe5G318700, Aqcoe2G339200, Aqcoe7G240600, Aqcoe5G133900, Aqcoe5G188200, Aqcoe5G181800, Aqcoe5G265900, Aqcoe1G342800, Aqcoe6G155200, Aqcoe3G303500, Aqcoe2G216500, Aqcoe6G092100, Aqcoe5G016500, Aqcoe4G314500, Aqcoe0084s0002,
Aqcoe5G005300, Aqcoe1G494300, Aqcoe2G399400, Aqcoe3G028600, Aqcoe2G342600, Aqcoe1G133200, Aqcoe6G061700, Aqcoe7G248500, Aqcoe6G113400, Aqcoe2G338900, Aqcoe4G207100, Aqcoe4G116000, Aqcoe6G143000, Aqcoe6G245800, Aqcoe1G382100, Aqcoe7G360200, Aqcoe5G066500, Aqcoe1G019400, Aqcoe6G258200, Aqcoe6G056400, Aqcoe1G012800, Aqcoe2G296200, Aqcoe6G009400, Aqcoe6G131700, Aqcoe1G502200,
Aqcoe7G273400, Aqcoe1G066200, Aqcoe6G321800, Aqcoe6G141700, Aqcoe4G291100, Aqcoe4G018500, Aqcoe5G018600, Aqcoe2G430500, Aqcoe3G063200, Aqcoe3G165000, Aqcoe6G083200, Aqcoe2G143000, Aqcoe3G356400, Aqcoe4G303100, Aqcoe6G150700, Aqcoe5G344200, Aqcoe6G016900, Aqcoe1G323600, Aqcoe5G410400, Aqcoe3G010200, Aqcoe2G377800, Aqcoe1G439800, Aqcoe3G345800, Aqcoe3G223200, Aqcoe4G232100,
Aqcoe4G148200, Aqcoe4G000100, Aqcoe1G291300, Aqcoe6G006600, Aqcoe6G187700, Aqcoe6G297500, Aqcoe7G044400, Aqcoe1G217000, Aqcoe4G080600, Aqcoe5G424800, Aqcoe6G253300, Aqcoe4G147400, Aqcoe5G445700, Aqcoe6G058300, Aqcoe7G192900, Aqcoe7G132100, Aqcoe7G030600, Aqcoe2G003400, Aqcoe6G223500, Aqcoe5G374900, Aqcoe5G421100, Aqcoe5G356500, Aqcoe3G349600, Aqcoe3G444400, Aqcoe2G116300,
Aqcoe1G352100, Aqcoe7G371100, Aqcoe4G092900, Aqcoe5G319900, Aqcoe5G332600, Aqcoe3G418900, Aqcoe3G311300, Aqcoe3G064300, Aqcoe2G047500, Aqcoe5G380800, Aqcoe2G251100, Aqcoe5G174500, Aqcoe2G407200, Aqcoe3G088000, Aqcoe2G427300, Aqcoe5G443500, Aqcoe7G359100, Aqcoe1G324400, Aqcoe7G215500, Aqcoe6G122400, Aqcoe5G306300, Aqcoe6G259300, Aqcoe1G357800, Aqcoe1G021800, Aqcoe7G198600,
Aqcoe1G443000, Aqcoe6G214400, Aqcoe2G156300, Aqcoe4G224900, Aqcoe4G177700, Aqcoe6G259000, Aqcoe3G081500, Aqcoe2G194900, Aqcoe4G301600, Aqcoe1G258500, Aqcoe1291s0001, Aqcoe1G208000, Aqcoe1G101900, Aqcoe2G024000, Aqcoe5G306600, Aqcoe1G347200, Aqcoe3G340400, Aqcoe7G380500, Aqcoe1G398900, Aqcoe1G123800, Aqcoe3G397300, Aqcoe5G113200, Aqcoe5G473400, Aqcoe5G099000, Aqcoe1G369900,
Aqcoe7G431900, Aqcoe4G217800, Aqcoe6G037800, Aqcoe7G076100, Aqcoe6G286900, Aqcoe1G048800, Aqcoe4G026800, Aqcoe3G108000, Aqcoe3G006800, Aqcoe7G184900, Aqcoe1G482400, Aqcoe7G317400, Aqcoe1G135500, Aqcoe7G052200, Aqcoe1G131500, Aqcoe6G164000, Aqcoe3G129500, Aqcoe5G358900, Aqcoe7G051300, Aqcoe3G224800, Aqcoe4G049100, Aqcoe4G257300, Aqcoe4G045800, Aqcoe3G145200, Aqcoe5G259100,
Aqcoe5G198800, Aqcoe1G368000, Aqcoe1G491500, Aqcoe1G495500, Aqcoe4G110600, Aqcoe1270s0001, Aqcoe3G286700, Aqcoe0189s0003, Aqcoe3G098000, Aqcoe5G196900, Aqcoe6G201100, Aqcoe5G475700, Aqcoe7G382800, Aqcoe4G193900, Aqcoe1G191200, Aqcoe6G235000, Aqcoe2G169100, Aqcoe6G249300, Aqcoe6G223000, Aqcoe7G139200, Aqcoe7G052900, Aqcoe2G376000, Aqcoe2G208100, Aqcoe1G237400, Aqcoe1G320000,
Aqcoe6G313600, Aqcoe2G414700, Aqcoe2G047400, Aqcoe1G108400, Aqcoe6G214200, Aqcoe4G202600, Aqcoe5G366200, Aqcoe1G431700, Aqcoe7G312200, Aqcoe4G279000, Aqcoe1G288900, Aqcoe2G161300, Aqcoe3G007900, Aqcoe3G085000, Aqcoe5G424400, Aqcoe7G098000, Aqcoe1G354600, Aqcoe3G325800, Aqcoe7G082800, Aqcoe3G376600, Aqcoe2G076100, Aqcoe6G305300, Aqcoe1G229000, Aqcoe3G362000, Aqcoe3G081800,
Aqcoe1G021600, Aqcoe6G073800, Aqcoe4G025700, Aqcoe2G066000, Aqcoe5G092900, Aqcoe5G326600, Aqcoe2G161500, Aqcoe1G113500, Aqcoe5G352600, Aqcoe7G380300, Aqcoe5G006100, Aqcoe1G123200, Aqcoe7G268600, Aqcoe1G008400, Aqcoe1G490200, Aqcoe6G013400, Aqcoe2G173700, Aqcoe5G054900, Aqcoe2G341500, Aqcoe7G100600, Aqcoe3G002900, Aqcoe3G438900, Aqcoe7G202900, Aqcoe7G182000, Aqcoe1G137000,
Aqcoe7G170000, Aqcoe5G426100, Aqcoe1G176300, Aqcoe1G154900, Aqcoe5G297900, Aqcoe7G309000, Aqcoe3G376900, Aqcoe5G386500, Aqcoe1G414200, Aqcoe5G374300, Aqcoe4G262800, Aqcoe2G353500, Aqcoe4G103100, Aqcoe6G069600, Aqcoe2G293300, Aqcoe2G099600, Aqcoe1G071500, Aqcoe2G042400, Aqcoe5G282800, Aqcoe1G216000, Aqcoe4G018900, Aqcoe5G099800, Aqcoe6G087500, Aqcoe4G132300, Aqcoe4G292900,
Aqcoe6G314700, Aqcoe3G190200, Aqcoe5G398800, Aqcoe7G106200, Aqcoe5G046400, Aqcoe1G389700, Aqcoe7G370900, Aqcoe3G422300, Aqcoe1G467000, Aqcoe5G192800, Aqcoe4G145900, Aqcoe6G198500, Aqcoe2G042200, Aqcoe3G190400, Aqcoe2G403700, Aqcoe4G152900, Aqcoe4G103600, Aqcoe7G003700, Aqcoe6G117700, Aqcoe5G388500, Aqcoe7G390100, Aqcoe5G313500, Aqcoe2G025100, Aqcoe3G370300, Aqcoe6G278000,
Aqcoe5G405700, Aqcoe7G100100, Aqcoe3G219500, Aqcoe4G029400, Aqcoe1G421200, Aqcoe5G388600, Aqcoe4G112400, Aqcoe3G367200, Aqcoe6G179500, Aqcoe1G103300, Aqcoe2G361400, Aqcoe7G421000, Aqcoe5G072400, Aqcoe2G404700, Aqcoe2G101000, Aqcoe2G332400, Aqcoe6G276000, Aqcoe6G137100, Aqcoe5G170700, Aqcoe3G220500, Aqcoe3G251200, Aqcoe5G047300, Aqcoe2G211000, Aqcoe2G237400, Aqcoe7G123500,
Aqcoe3G436700, Aqcoe3G076800, Aqcoe3G317900, Aqcoe3G037400, Aqcoe1G423700, Aqcoe3G097000, Aqcoe6G115400, Aqcoe7G009200, Aqcoe5G255300, Aqcoe1G414100, Aqcoe7G273000, Aqcoe1G282500, Aqcoe7G006500, Aqcoe4G194400, Aqcoe6G120300, Aqcoe1G026400, Aqcoe2G385400, Aqcoe3G090300, Aqcoe7G204200, Aqcoe4G260300, Aqcoe1G491600, Aqcoe1G353300, Aqcoe1G169700, Aqcoe7G356600, Aqcoe5G428000,
Aqcoe3G160300, Aqcoe4G109500, Aqcoe5G061500, Aqcoe7G010600, Aqcoe7G068100, Aqcoe1G447500, Aqcoe1G231200, Aqcoe1G503900, Aqcoe6G096700, Aqcoe7G344500, Aqcoe4G008700, Aqcoe6G003600, Aqcoe1G087400, Aqcoe7G340900, Aqcoe6G063300, Aqcoe2G053900, Aqcoe5G065200, Aqcoe3G293600, Aqcoe7G014500, Aqcoe5G368800, Aqcoe5G104900, Aqcoe4G190300, Aqcoe6G185100, Aqcoe5G121200, Aqcoe4G261900,
Aqcoe5G437900, Aqcoe3G229500, Aqcoe1G038700, Aqcoe7G195800, Aqcoe1G380200, Aqcoe1G262500, Aqcoe2G423100, Aqcoe3G169100, Aqcoe1G073800, Aqcoe6G126900, Aqcoe5G343300, Aqcoe1G419900, Aqcoe4G300200, Aqcoe1G140400, Aqcoe1G237700, Aqcoe2G037200, Aqcoe6G279200, Aqcoe4G043500, Aqcoe1G108900, Aqcoe5G041800, Aqcoe3G268100, Aqcoe1G432500, Aqcoe6G026100, Aqcoe1G331900, Aqcoe7G418300,
Aqcoe7G125000, Aqcoe6G192500, Aqcoe2G334700, Aqcoe5G115100, Aqcoe1G368400, Aqcoe5G164900, Aqcoe7G036500, Aqcoe6G146600, Aqcoe6G125000, Aqcoe5G133300, Aqcoe7G048500, Aqcoe3G030200, Aqcoe4G029500, Aqcoe4G087700, Aqcoe3G257200, Aqcoe7G292700, Aqcoe5G341200, Aqcoe3G171800, Aqcoe5G010400, Aqcoe3G243900, Aqcoe7G099900, Aqcoe6G011000, Aqcoe6G015300, Aqcoe6G201700, Aqcoe7G151500,
Aqcoe5G039500, Aqcoe5G373800, Aqcoe4G081700, Aqcoe1G497000, Aqcoe3G302700, Aqcoe3G419600, Aqcoe6G163400, Aqcoe7G414900, Aqcoe2G338100, Aqcoe3G431100, Aqcoe7G322600, Aqcoe2G289100, Aqcoe2G353200, Aqcoe1G401400, Aqcoe2G031700, Aqcoe5G247900, Aqcoe6G255200, Aqcoe0008s0016, Aqcoe2G005400, Aqcoe5G052500, Aqcoe5G396900, Aqcoe1G166000, Aqcoe7G241500, Aqcoe5G106000, Aqcoe4G000500,
Aqcoe6G018300, Aqcoe1G028600, Aqcoe2G083100, Aqcoe6G219500, Aqcoe0086s0005, Aqcoe1G007300, Aqcoe6G051100, Aqcoe6G213900, Aqcoe2G181500, Aqcoe3G044900, Aqcoe5G351900, Aqcoe3G386200, Aqcoe1G163900, Aqcoe2G406400, Aqcoe3G382800, Aqcoe7G238100, Aqcoe7G230500, Aqcoe1G030100, Aqcoe1G017000, Aqcoe2G319500, Aqcoe6G317200, Aqcoe2G194500, Aqcoe5G329400, Aqcoe1G494800, Aqcoe6G154600,
Aqcoe5G024000, Aqcoe3G030800, Aqcoe2G277100, Aqcoe7G414400, Aqcoe2G229900, Aqcoe5G290200, Aqcoe3G095800, Aqcoe5G215800, Aqcoe5G253500, Aqcoe7G408900, Aqcoe2G206100, Aqcoe4G163700, Aqcoe5G213400, Aqcoe1G043200, Aqcoe6G210300, Aqcoe1G503100, Aqcoe7G340100, Aqcoe1G074500, Aqcoe5G185900, Aqcoe3G082400, Aqcoe1G219300, Aqcoe5G155400, Aqcoe6G106700, Aqcoe5G043600, Aqcoe3G375700,
Aqcoe7G164800, Aqcoe1G057200, Aqcoe2G214500, Aqcoe3G248100, Aqcoe2G087200, Aqcoe4G178300, Aqcoe3G394500, Aqcoe6G160900, Aqcoe4G163900, Aqcoe5G324200, Aqcoe7G243100, Aqcoe3G342100, Aqcoe2G356500, Aqcoe1G015500, Aqcoe2G361300, Aqcoe3G041000, Aqcoe6G018100, Aqcoe7G176600, Aqcoe5G214900, Aqcoe3G139100, Aqcoe4G146400, Aqcoe5G114500, Aqcoe6G010100, Aqcoe5G145100, Aqcoe3G239200,
Aqcoe1G363000, Aqcoe1G360000, Aqcoe1G399400, Aqcoe4G180600, Aqcoe1G187700, Aqcoe1G183100, Aqcoe6G252100, Aqcoe2G285100, Aqcoe2G340000, Aqcoe4G284600, Aqcoe1G073900, Aqcoe2G001100, Aqcoe3G154700, Aqcoe5G011400, Aqcoe6G069400, Aqcoe6G127100, Aqcoe4G077600, Aqcoe7G245700, Aqcoe5G266300, Aqcoe3G353000, Aqcoe5G010200, Aqcoe7G291800, Aqcoe5G313000, Aqcoe2G379900, Aqcoe4G156800,
Aqcoe2G183600, Aqcoe1G466400, Aqcoe7G355600, Aqcoe2G035000, Aqcoe3G307700, Aqcoe4G048400, Aqcoe2G090400, Aqcoe2G067900, Aqcoe7G095100, Aqcoe5G407200, Aqcoe1G161300, Aqcoe4G011500, Aqcoe4G204700, Aqcoe1G402300, Aqcoe2G158900, Aqcoe5G320000, Aqcoe4G033400, Aqcoe1G371500, Aqcoe1G139900, Aqcoe7G371500, Aqcoe2G119300, Aqcoe5G112900, Aqcoe6G163300, Aqcoe4G153800, Aqcoe1G252500,
Aqcoe3G290900, Aqcoe6G020000, Aqcoe5G422600, Aqcoe3G174400, Aqcoe4G064500, Aqcoe5G037500, Aqcoe5G176700, Aqcoe2G103300, Aqcoe2G106100, Aqcoe5G463300, Aqcoe1G415200, Aqcoe4G287000, Aqcoe4G183500, Aqcoe7G053400, Aqcoe1G279100, Aqcoe5G073700, Aqcoe7G019000, Aqcoe3G338200, Aqcoe5G131200, Aqcoe1G183200, Aqcoe7G011900, Aqcoe7G262800, Aqcoe5G476400, Aqcoe5G350800, Aqcoe1G051500,
Aqcoe6G125100, Aqcoe3G211500, Aqcoe5G328500, Aqcoe6G230200, Aqcoe5G407300, Aqcoe3G188100, Aqcoe5G439800, Aqcoe3G086800, Aqcoe1G425700, Aqcoe6G281100, Aqcoe2G332300, Aqcoe1G471900, Aqcoe3G346600, Aqcoe6G170500, Aqcoe1G013600, Aqcoe7G147200, Aqcoe3G409600, Aqcoe3G186700, Aqcoe2G006500, Aqcoe5G462500, Aqcoe1G369800, Aqcoe3G194700, Aqcoe7G091500, Aqcoe5G013200, Aqcoe2G135000,
Aqcoe7G072500, Aqcoe3G106600, Aqcoe4G310400, Aqcoe6G290200, Aqcoe6G161300, Aqcoe3G424400, Aqcoe7G267300, Aqcoe3G210200, Aqcoe5G359300, Aqcoe2G171100, Aqcoe4G103000, Aqcoe3G253900, Aqcoe3G188700, Aqcoe5G320100, Aqcoe3G244200, Aqcoe6G061600, Aqcoe1G144000, Aqcoe5G443600, Aqcoe7G330800, Aqcoe7G411400, Aqcoe5G202600, Aqcoe1G027200, Aqcoe3G192100, Aqcoe6G283000, Aqcoe4G202300,
Aqcoe6G298500, Aqcoe7G246000, Aqcoe2G071700, Aqcoe3G279100, Aqcoe6G055000, Aqcoe7G387100, Aqcoe3G014800, Aqcoe2G114200, Aqcoe1G415400, Aqcoe1G063200, Aqcoe7G026700, Aqcoe3G135000, Aqcoe1G432400, Aqcoe7G117900, Aqcoe4G252600, Aqcoe3G407600, Aqcoe1G176900, Aqcoe7G420400, Aqcoe7G109800, Aqcoe1G144600, Aqcoe1G019300, Aqcoe3G254000, Aqcoe3G003300, Aqcoe7G435500, Aqcoe1G270200,
Aqcoe6G130400, Aqcoe7G108200, Aqcoe2G427100, Aqcoe4G132200, Aqcoe7G263500, Aqcoe3G443100, Aqcoe2G085800, Aqcoe3G074900, Aqcoe3G292000, Aqcoe1G047400, Aqcoe1G153300, Aqcoe6G109200, Aqcoe6G263400, Aqcoe0088s0002, Aqcoe1G326200, Aqcoe6G051000, Aqcoe2G417300, Aqcoe7G027300, Aqcoe0242s0001, Aqcoe7G078100, Aqcoe4G245500, Aqcoe1G216400, Aqcoe1G059300, Aqcoe7G304900, Aqcoe7G189500,
Aqcoe1G309500, Aqcoe5G215000, Aqcoe0047s0001, Aqcoe1G079500, Aqcoe6G186900, Aqcoe0038s0004, Aqcoe3G003200, Aqcoe5G130500, Aqcoe5G278900, Aqcoe7G250500, Aqcoe6G115000, Aqcoe4G073100, Aqcoe3G164300, Aqcoe2G063300, Aqcoe3G312100, Aqcoe1G084300, Aqcoe5G046800, Aqcoe2G031400, Aqcoe6G095800, Aqcoe2G367300, Aqcoe5G367700, Aqcoe7G155300, Aqcoe2G070600, Aqcoe7G340800, Aqcoe1G484200,
Aqcoe5G285500, Aqcoe4G212500, Aqcoe3G354400, Aqcoe1G036100, Aqcoe2G413400, Aqcoe6G139800, Aqcoe5G235900, Aqcoe1G299700, Aqcoe2G331400, Aqcoe5G214700, Aqcoe5G038200, Aqcoe3G091700, Aqcoe5G105800, Aqcoe2G145800, Aqcoe3G032300, Aqcoe4G234400, Aqcoe2G214300, Aqcoe1G199100, Aqcoe7G345400, Aqcoe3G335000, Aqcoe5G045500, Aqcoe3G061400, Aqcoe2G025600, Aqcoe1G172400, Aqcoe1G359700,
Aqcoe6G159100, Aqcoe2G410900, Aqcoe3G264400, Aqcoe6G117400, Aqcoe5G140700, Aqcoe5G310100, Aqcoe2G207400, Aqcoe1G041000, Aqcoe1G438800, Aqcoe1G116000, Aqcoe3G175100, Aqcoe3G241800, Aqcoe1G403700, Aqcoe5G180900, Aqcoe3G377100, Aqcoe3G369700, Aqcoe2G275700, Aqcoe7G090500, Aqcoe6G018600, Aqcoe3G124100, Aqcoe3G430600, Aqcoe3G427400, Aqcoe2G051100, Aqcoe6G224800, Aqcoe7G255900,
Aqcoe4G276100, Aqcoe7G186900, Aqcoe2G437000, Aqcoe2G314400, Aqcoe2G106900, Aqcoe1G230400, Aqcoe3G027700, Aqcoe5G104300, Aqcoe1G437500, Aqcoe5G437500, Aqcoe3G108900, Aqcoe1G012600, Aqcoe5G445100, Aqcoe2G119600, Aqcoe2G129200, Aqcoe1G276000, Aqcoe4G080700, Aqcoe2G062800, Aqcoe6G025400, Aqcoe5G374700, Aqcoe2G312000, Aqcoe2G333500, Aqcoe3G062400, Aqcoe2G267500, Aqcoe5G237900,
Aqcoe3G423900, Aqcoe5G395900, Aqcoe5G376000, Aqcoe0115s0002, Aqcoe2G352500, Aqcoe1G220600, Aqcoe7G193000, Aqcoe1G220500, Aqcoe4G193500, Aqcoe7G343300, Aqcoe7G342500, Aqcoe4G229300, Aqcoe7G202200, Aqcoe3G399400, Aqcoe6G269700, Aqcoe6G160200, Aqcoe2G103200, Aqcoe4G286800, Aqcoe4G263700, Aqcoe5G234400, Aqcoe1G003900, Aqcoe4G146000, Aqcoe7G419300, Aqcoe6G024700, Aqcoe4G153600,
Aqcoe1G406700, Aqcoe3G256800, Aqcoe3G436600, Aqcoe1G455600, Aqcoe4G263900, Aqcoe5G324600, Aqcoe7G181100, Aqcoe3G289300, Aqcoe6G020500, Aqcoe6G090600, Aqcoe1G500800, Aqcoe4G010200, Aqcoe2G295300, Aqcoe7G179800, Aqcoe3G368100, Aqcoe6G027300, Aqcoe2G113400, Aqcoe2G273000, Aqcoe4G018600, Aqcoe2G226300, Aqcoe3G389100, Aqcoe3G312700, Aqcoe7G164600, Aqcoe1G177500, Aqcoe3G380200,
Aqcoe1G410500, Aqcoe4G161300, Aqcoe1G090400, Aqcoe7G357900, Aqcoe5G419000, Aqcoe7G031000, Aqcoe3G256900, Aqcoe1G075200, Aqcoe7G346400, Aqcoe6G142400, Aqcoe4G256200, Aqcoe6G217700, Aqcoe2G145200, Aqcoe6G231300, Aqcoe5G478200, Aqcoe6G314000, Aqcoe1G477900, Aqcoe2G314300, Aqcoe1G407900, Aqcoe2G315900, Aqcoe1G477600, Aqcoe4G011600, Aqcoe1G285000, Aqcoe5G228500, Aqcoe3G211200,
Aqcoe5G456000, Aqcoe1G435800, Aqcoe2G370000, Aqcoe1G140100, Aqcoe5G388200, Aqcoe2G048100, Aqcoe4G178900, Aqcoe1G075800, Aqcoe5G422500, Aqcoe2G037000, Aqcoe3G144800, Aqcoe7G218100, Aqcoe5G288500, Aqcoe0018s0003, Aqcoe5G400800, Aqcoe4G153500, Aqcoe5G052400, Aqcoe6G252700, Aqcoe4G020100, Aqcoe6G153000, Aqcoe7G052800, Aqcoe7G150600, Aqcoe1G341400, Aqcoe6G039900, Aqcoe2G138100,
Aqcoe1G202900, Aqcoe3G408300, Aqcoe7G332200, Aqcoe6G172200, Aqcoe3G242400, Aqcoe4G175200, Aqcoe5G043300, Aqcoe1G424000, Aqcoe5G406400, Aqcoe6G096000, Aqcoe7G372700, Aqcoe4G232900, Aqcoe3G349200, Aqcoe5G306100, Aqcoe2G301100, Aqcoe1G169200, Aqcoe3G149600, Aqcoe2G171700, Aqcoe4G093800, Aqcoe7G071400, Aqcoe7G269500, Aqcoe2G291900, Aqcoe2G240700, Aqcoe1G093400, Aqcoe6G122800,
Aqcoe3G356600, Aqcoe6G096900, Aqcoe6G202800, Aqcoe2G395500, Aqcoe4G197300, Aqcoe2G059900, Aqcoe4G140900, Aqcoe7G001700, Aqcoe1G113700, Aqcoe6G258400, Aqcoe1G427700, Aqcoe1G008300, Aqcoe3G419900, Aqcoe7G109300, Aqcoe6G110700, Aqcoe4G160500, Aqcoe1G448600, Aqcoe5G221400, Aqcoe3G012900, Aqcoe4G008100, Aqcoe2G078900, Aqcoe7G063600, Aqcoe2G203100, Aqcoe4G005600, Aqcoe1G203500,
Aqcoe2G176200, Aqcoe1G454700, Aqcoe3G167700, Aqcoe7G360100, Aqcoe1G466600, Aqcoe2G289800, Aqcoe7G337400, Aqcoe4G216000, Aqcoe6G031200, Aqcoe6G317100, Aqcoe4G159300, Aqcoe1G188800, Aqcoe2G074300, Aqcoe5G095200, Aqcoe7G324700, Aqcoe2G055100, Aqcoe4G294000, Aqcoe1G447900, Aqcoe6G261700, Aqcoe4G048000, Aqcoe7G036000, Aqcoe3G319900, Aqcoe2G426400, Aqcoe5G032400, Aqcoe6G255000,
Aqcoe5G188600, Aqcoe3G116500, Aqcoe1G077300, Aqcoe7G162800, Aqcoe6G217200, Aqcoe5G219700, Aqcoe1G358900, Aqcoe2G309600, Aqcoe7G424700, Aqcoe1G110000, Aqcoe7G444000, Aqcoe4G044800, Aqcoe3G410900, Aqcoe1G207700, Aqcoe5G142000, Aqcoe1G077200, Aqcoe3G439900, Aqcoe7G257900, Aqcoe2G045400, Aqcoe2G199300, Aqcoe7G397800, Aqcoe5G101000, Aqcoe1G397900, Aqcoe5G331200, Aqcoe7G026400,
Aqcoe5G042900, Aqcoe2G009000, Aqcoe1G164400, Aqcoe4G178800, Aqcoe7G042500, Aqcoe6G257700, Aqcoe5G461300, Aqcoe5G060300, Aqcoe1G015600, Aqcoe6G222300, Aqcoe2G114000, Aqcoe2G272000, Aqcoe5G308600, Aqcoe5G379400, Aqcoe5G352900, Aqcoe3G100000, Aqcoe4G198500, Aqcoe6G192600, Aqcoe7G376400, Aqcoe3G380800, Aqcoe7G021300, Aqcoe1G158100, Aqcoe2G360900, Aqcoe2G137900, Aqcoe6G139000,
Aqcoe5G392100, Aqcoe4G050200, Aqcoe2G257700, Aqcoe6G007100, Aqcoe3G348700, Aqcoe6G278500, Aqcoe7G259900, Aqcoe3G342200, Aqcoe2G142100, Aqcoe1G503300, Aqcoe3G286600, Aqcoe1G276900, Aqcoe5G358600, Aqcoe7G074000, Aqcoe3G347600, Aqcoe6G161500, Aqcoe2G315700, Aqcoe2G001800, Aqcoe7G412000, Aqcoe5G106800, Aqcoe3G338300, Aqcoe2G330300, Aqcoe7G262100, Aqcoe2G212900, Aqcoe5G304300,
Aqcoe6G142900, Aqcoe7G031800, Aqcoe5G330500, Aqcoe1G462000, Aqcoe1G468700, Aqcoe6G239600, Aqcoe0446s0001, Aqcoe5G129700, Aqcoe5G083600, Aqcoe6G050200, Aqcoe7G342300, Aqcoe6G320600, Aqcoe1G071700, Aqcoe4G304900, Aqcoe2G064500, Aqcoe5G367400, Aqcoe5G059000, Aqcoe5G452800, Aqcoe5G305100, Aqcoe2G213300, Aqcoe5G231100, Aqcoe1G225500, Aqcoe1G042200, Aqcoe2G217200, Aqcoe2G436600,
Aqcoe6G286600, Aqcoe1G045400, Aqcoe2G023000, Aqcoe7G043400, Aqcoe4G022800, Aqcoe2G398000, Aqcoe5G282000, Aqcoe6G315900, Aqcoe7G083900, Aqcoe3G183400, Aqcoe5G263600, Aqcoe7G147300, Aqcoe7G429200, Aqcoe7G122400, Aqcoe1G122700, Aqcoe4G261800, Aqcoe6G139500, Aqcoe4G039500, Aqcoe7G430000, Aqcoe2G209300, Aqcoe2G034900, Aqcoe2G252600, Aqcoe0016s0011, Aqcoe2G301800, Aqcoe2G053000,
Aqcoe5G382300, Aqcoe5G146300, Aqcoe7G038400, Aqcoe4G213600, Aqcoe7G128300, Aqcoe7G300700, Aqcoe5G066300, Aqcoe5G052700, Aqcoe1G087800, Aqcoe6G117500, Aqcoe5G350100, Aqcoe1G103600, Aqcoe5G093900, Aqcoe5G045900, Aqcoe4G296700, Aqcoe2G436500, Aqcoe1G048700, Aqcoe2G423700, Aqcoe3G013800, Aqcoe5G156800, Aqcoe5G359900, Aqcoe5G090500, Aqcoe7G253200, Aqcoe5G257100, Aqcoe6G105500,
Aqcoe3G026600, Aqcoe5G210500, Aqcoe1G386300, Aqcoe4G294500, Aqcoe2G132200, Aqcoe4G162200, Aqcoe6G001900, Aqcoe3G234500, Aqcoe4G128600, Aqcoe1G487000, Aqcoe3G155300, Aqcoe5G197300, Aqcoe7G211300, Aqcoe6G169300, Aqcoe5G006200, Aqcoe6G191200, Aqcoe1G310800, Aqcoe7G427800, Aqcoe2G133400, Aqcoe6G047400, Aqcoe3G419000, Aqcoe2G226700, Aqcoe3G343200, Aqcoe3G100400, Aqcoe5G359000,
Aqcoe7G420200, Aqcoe4G311000, Aqcoe3G442300, Aqcoe7G238400, Aqcoe5G384500, Aqcoe1G199400, Aqcoe3G418200, Aqcoe2G326400, Aqcoe4G099900, Aqcoe3G044700, Aqcoe2G232300, Aqcoe3G146800, Aqcoe7G119300, Aqcoe1G225400, Aqcoe7G007800, Aqcoe7G026500, Aqcoe6G268300, Aqcoe4G271500, Aqcoe1G401900, Aqcoe7G225800, Aqcoe1G007900, Aqcoe5G033000, Aqcoe3G325400, Aqcoe4G133600, Aqcoe4G149300,
Aqcoe7G300600, Aqcoe3G183600, Aqcoe2G390000, Aqcoe3G258000, Aqcoe2G178400, Aqcoe6G284600, Aqcoe7G110200, Aqcoe4G037300, Aqcoe1G379900, Aqcoe6G276600, Aqcoe3G206500, Aqcoe3G315600, Aqcoe5G243800, Aqcoe6G038900, Aqcoe1G324000, Aqcoe6G022200, Aqcoe7G258500, Aqcoe3G428400, Aqcoe2G192100, Aqcoe3G144300, Aqcoe4G135200, Aqcoe5G187700, Aqcoe6G047800, Aqcoe5G113500, Aqcoe4G267900,
Aqcoe2G435100, Aqcoe2G061800, Aqcoe5G323500, Aqcoe3G086000, Aqcoe1G412600, Aqcoe3G063900, Aqcoe3G421800, Aqcoe1G124200, Aqcoe3G410600, Aqcoe4G123800, Aqcoe1G164900, Aqcoe7G293200, Aqcoe5G434100, Aqcoe2G340700, Aqcoe6G158900, Aqcoe1G073400, Aqcoe3G179400, Aqcoe5G157000, Aqcoe6G318100, Aqcoe1G133100, Aqcoe6G283700, Aqcoe5G061100, Aqcoe5G184700, Aqcoe6G133600, Aqcoe1G413600,
Aqcoe1G076900, Aqcoe5G460600, Aqcoe2G168600, Aqcoe7G244800, Aqcoe2G007200, Aqcoe4G051100, Aqcoe1G004600, Aqcoe1G313800, Aqcoe4G281100, Aqcoe1G006200, Aqcoe1G187300, Aqcoe2G362400, Aqcoe4G003900, Aqcoe1G472500, Aqcoe4G019300, Aqcoe5G164100, Aqcoe7G292300, Aqcoe3G391500, Aqcoe3G065900, Aqcoe5G111100, Aqcoe4G171100, Aqcoe2G362600, Aqcoe2G235100, Aqcoe5G248700, Aqcoe2G394900,
Aqcoe2G140500, Aqcoe3G356200, Aqcoe6G247800, Aqcoe2G237900, Aqcoe3G169300, Aqcoe3G358200, Aqcoe2G327900, Aqcoe5G255700, Aqcoe4G010400, Aqcoe4G103300, Aqcoe7G017200, Aqcoe4G176500, Aqcoe3G065700, Aqcoe3G194000, Aqcoe0009s0011, Aqcoe3G183200, Aqcoe3G125600, Aqcoe1G306500, Aqcoe7G371800, Aqcoe2G286200, Aqcoe7G137700, Aqcoe1G286100, Aqcoe2G232600, Aqcoe1G116800, Aqcoe6G033500,
Aqcoe5G299600, Aqcoe7G301700, Aqcoe4G303300, Aqcoe5G167300, Aqcoe7G009800, Aqcoe6G298900, Aqcoe7G043000, Aqcoe5G239400, Aqcoe1G373300, Aqcoe2G424000, Aqcoe3G056800, Aqcoe4G144400, Aqcoe2G312200, Aqcoe2G208600, Aqcoe5G251900, Aqcoe1G027600, Aqcoe7G408300, Aqcoe1G106700, Aqcoe5G336100, Aqcoe2G401800, Aqcoe7G277600, Aqcoe3G372000, Aqcoe4G080200, Aqcoe1G217300, Aqcoe6G255700,
Aqcoe1G417400, Aqcoe6G165400, Aqcoe4G284300, Aqcoe7G116700, Aqcoe7G262200, Aqcoe2G319800, Aqcoe2G188200, Aqcoe1G450200, Aqcoe3G251500, Aqcoe1G190900, Aqcoe3G300700, Aqcoe7G023600, Aqcoe2G207200, Aqcoe1G139400, Aqcoe3G016200, Aqcoe3G430200, Aqcoe4G025000, Aqcoe2G375800, Aqcoe1G187800, Aqcoe3G100900, Aqcoe2G361100, Aqcoe4G188800, Aqcoe7G217700, Aqcoe2G036200, Aqcoe1G383600,
Aqcoe3G372200, Aqcoe5G116300, Aqcoe4G192600, Aqcoe5G045600, Aqcoe6G081400, Aqcoe5G423800, Aqcoe3G120300, Aqcoe4G293800, Aqcoe4G029300, Aqcoe5G365300, Aqcoe4G088000, Aqcoe1G058800, Aqcoe7G414100, Aqcoe6G033700, Aqcoe5G086700, Aqcoe1G093500, Aqcoe4G016400, Aqcoe2G142900, Aqcoe1G210400, Aqcoe7G437300, Aqcoe3G215300, Aqcoe7G252000, Aqcoe3G385700, Aqcoe3G225000, Aqcoe3G061000,
Aqcoe1G049900, Aqcoe3G095600, Aqcoe6G134100, Aqcoe4G247300, Aqcoe7G420300, Aqcoe5G341700, Aqcoe7G079400, Aqcoe2G000500, Aqcoe2G351900, Aqcoe3G300400, Aqcoe7G065300, Aqcoe3G391700, Aqcoe3G319100, Aqcoe5G222100, Aqcoe4G055100, Aqcoe0555s0002, Aqcoe3G364700, Aqcoe6G221800, Aqcoe2G315200, Aqcoe5G050400, Aqcoe6G199700, Aqcoe2G392000, Aqcoe5G362200, Aqcoe5G001600, Aqcoe6G004800,
Aqcoe5G282100, Aqcoe3G343800, Aqcoe1G292900, Aqcoe5G106900, Aqcoe3G136100, Aqcoe6G131300, Aqcoe5G136100, Aqcoe5G005400, Aqcoe1G151000, Aqcoe1G422100, Aqcoe7G180400, Aqcoe1G094300, Aqcoe1G230100, Aqcoe1G225800, Aqcoe7G169000, Aqcoe5G014100, Aqcoe7G006300, Aqcoe4G308500, Aqcoe6G009700, Aqcoe5G408900, Aqcoe7G220200, Aqcoe6G297600, Aqcoe3G023000, Aqcoe5G116500, Aqcoe2G287800,
Aqcoe5G321200, Aqcoe4G229400, Aqcoe2G409200, Aqcoe1G376700, Aqcoe6G067600, Aqcoe3G172000, Aqcoe7G285700, Aqcoe1G312500, Aqcoe1G194000, Aqcoe2G367100, Aqcoe4G105500, Aqcoe3G039300, Aqcoe7G350800, Aqcoe1G370400, Aqcoe7G255200, Aqcoe1G291500, Aqcoe5G103900, Aqcoe4G302800, Aqcoe5G344300, Aqcoe3G335500, Aqcoe6G109300, Aqcoe5G354000, Aqcoe1G333000, Aqcoe1G329100, Aqcoe3G080500,
Aqcoe3G033400, Aqcoe1G153500, Aqcoe3G429100, Aqcoe2G372400, Aqcoe7G393400, Aqcoe4G231300, Aqcoe5G473300, Aqcoe4G069800, Aqcoe3G209700, Aqcoe2G042600, Aqcoe4G031000, Aqcoe3G040900, Aqcoe3G283600, Aqcoe3G416600, Aqcoe7G046300, Aqcoe3G083500, Aqcoe6G189900, Aqcoe7G023300, Aqcoe5G307600, Aqcoe4G048600, Aqcoe1G270900, Aqcoe2G348300, Aqcoe2G258200, Aqcoe2G057800, Aqcoe2G066300,
Aqcoe4G090100, Aqcoe4G057800, Aqcoe5G327300, Aqcoe2G321100, Aqcoe7G138600, Aqcoe3G361400, Aqcoe3G149700, Aqcoe5G076300, Aqcoe6G317500, Aqcoe3G104500, Aqcoe7G332000, Aqcoe4G291500, Aqcoe1G183000, Aqcoe1G058400, Aqcoe7G098200, Aqcoe5G133400, Aqcoe1G287000, Aqcoe1G110600, Aqcoe2G249600, Aqcoe1G495600, Aqcoe2G353000, Aqcoe5G224300, Aqcoe3G073000, Aqcoe5G199200, Aqcoe1G392900,
Aqcoe2G419100, Aqcoe6G043600, Aqcoe3G009600, Aqcoe1G341700, Aqcoe1G134100, Aqcoe3G142900, Aqcoe5G055800, Aqcoe5G259500, Aqcoe6G327300, Aqcoe7G021600, Aqcoe7G108600, Aqcoe3G333000, Aqcoe2G397000, Aqcoe2G157400, Aqcoe7G032900, Aqcoe3G358800, Aqcoe7G023200, Aqcoe1G500000, Aqcoe7G151900, Aqcoe3G117100, Aqcoe2G036600, Aqcoe5G220400, Aqcoe3G429500, Aqcoe2G166800, Aqcoe3G419800,
Aqcoe2G184800, Aqcoe5G214500, Aqcoe4G012400, Aqcoe5G238600, Aqcoe6G002500, Aqcoe2G306900, Aqcoe7G013500, Aqcoe4G116600, Aqcoe7G354500, Aqcoe1G437700, Aqcoe5G340200, Aqcoe1G001600, Aqcoe3G398900, Aqcoe0919s0001, Aqcoe7G320800, Aqcoe1G472800, Aqcoe3G005400, Aqcoe4G226800, Aqcoe5G410500, Aqcoe6G289400, Aqcoe3G091000, Aqcoe6G128600, Aqcoe2G001000, Aqcoe7G092900, Aqcoe7G045600,
Aqcoe1G114800, Aqcoe3G246600, Aqcoe6G209200, Aqcoe2G129600, Aqcoe3G141400, Aqcoe4G060000, Aqcoe6G314600, Aqcoe3G423400, Aqcoe2G364600, Aqcoe6G056500, Aqcoe2G031000, Aqcoe2G223700, Aqcoe6G080700, Aqcoe7G096600, Aqcoe7G288100, Aqcoe6G135900, Aqcoe4G200400, Aqcoe1G402400, Aqcoe1G181100, Aqcoe2G111400, Aqcoe4G040300, Aqcoe4G062300, Aqcoe6G098900, Aqcoe3G055100, Aqcoe5G391300,
Aqcoe6G326800, Aqcoe3G403100, Aqcoe1G491000, Aqcoe7G009300, Aqcoe3G360200, Aqcoe7G143000, Aqcoe2G166100, Aqcoe1G064100, Aqcoe3G341100, Aqcoe5G345800, Aqcoe5G287300, Aqcoe5G325300, Aqcoe3G366600, Aqcoe2G181400, Aqcoe3G104400, Aqcoe7G047700, Aqcoe5G037200, Aqcoe3G211000, Aqcoe5G128600, Aqcoe6G093400, Aqcoe2G040900, Aqcoe4G234100, Aqcoe7G169400, Aqcoe2G109200, Aqcoe6G172300,
Aqcoe1G077900, Aqcoe1G381200, Aqcoe6G099800, Aqcoe4G274100, Aqcoe4G292700, Aqcoe1G234100, Aqcoe5G444400, Aqcoe2G019500, Aqcoe2G041700, Aqcoe1G010900, Aqcoe5G037000, Aqcoe5G352300, Aqcoe3G100500, Aqcoe2G323500, Aqcoe3G157800, Aqcoe5G398600, Aqcoe6G015400, Aqcoe3G068400, Aqcoe7G305700, Aqcoe1G095700, Aqcoe5G083800, Aqcoe3G305400, Aqcoe1G353700, Aqcoe5G219800, Aqcoe6G283100,
Aqcoe4G122800, Aqcoe6G157900, Aqcoe1G104100, Aqcoe7G406600, Aqcoe2G369900, Aqcoe5G125700, Aqcoe6G268700, Aqcoe6G084500, Aqcoe5G472100, Aqcoe5G129400, Aqcoe2G335400, Aqcoe1G016200, Aqcoe2G083600, Aqcoe6G109600, Aqcoe5G397200, Aqcoe3G075000, Aqcoe3G041500, Aqcoe4G110700, Aqcoe1G325200, Aqcoe3G319400, Aqcoe2G256400, Aqcoe7G055700, Aqcoe1G259800, Aqcoe1G326300, Aqcoe2G375400,
Aqcoe5G366300, Aqcoe3G044500
